Glycine biosynthesis in Deinococcus ficus

Class: Amino-acid biosynthesis. Proteins placed by automatic annotation (unreviewed entries).

Sub-pathway: glycine from L-serine
Step 1 of 1: glycine hydroxymethyltransferase (EC 2.1.2.1). Genes: glyA (DFI_12110, A0A221SZX6)
  (6R)-5,10-methylene-5,6,7,8-tetrahydrofolate + glycine + H2O = (6S)-5,6,7,8-tetrahydrofolate + L-serine [RHEA:15481]
